A KEGG organism pathway
Organism: Roseomonas gilardii (Prokaryotes > Bacteria > Alphaproteobacteria > Roseomonas)
Projected from a reference pathway through KEGG orthologs, so not all of it need apply to this organism.

## Genes
- RGI145_18295: arginase [K01476; EC 3.5.3.1]
- RGI145_11105: ornithine decarboxylase [K01581; EC 4.1.1.17]
- RGI145_21275: amino acid decarboxylase [K01581; EC 4.1.1.17]
- RGI145_03155: ubiquinol-cytochrome c reductase iron-sulfur subunit [K00411; EC 7.1.1.8]

Name of this pathway: Efferocytosis - Roseomonas gilardii
KEGG pathway rgi04148
Class: Cellular Processes > Transport and catabolism
